A KEGG organism pathway
Organism: Pseudoblastomonas marina (Prokaryotes > Bacteria > Alphaproteobacteria > Pseudoblastomonas)
The steps and any description are KEGG's general ones. This genome's genes are matched to them by orthology.

[Reaction sequence 1 (genes listed for only part of it)]
(1) Acetyl-CoA => Pyruvate. 2 Reduced ferredoxin + Acetyl-CoA + CO2 + 2 H+ <=> 2 Oxidized ferredoxin + Pyruvate + CoA (R01196, EC 1.2.7.11). Catalysed by 2-oxoglutarate/2-oxoacid ferredoxin oxidoreductase subunit alpha: T8S45_05300; 2-oxoglutarate/2-oxoacid ferredoxin oxidoreductase subunit beta: T8S45_05290.
(2) Pyruvate => Phosphoenolpyruvate. ATP + Pyruvate + Orthophosphate <=> AMP + Phosphoenolpyruvate + Diphosphate (R00206, EC 2.7.9.1). Catalysed by pyruvate, orthophosphate dikinase: ppdK (T8S45_03695).
(3) Phosphoenolpyruvate => Oxaloacetate. Reaction R00345. No gene is listed for this step.
(4) Oxaloacetate => (S)-Malate. (S)-Malate + NAD+ <=> Oxaloacetate + NADH + H+ (R00342, EC 1.1.1.37). Catalysed by malate dehydrogenase: mdh (T8S45_02540).
(5) (S)-Malate <=> Fumarate. (S)-Malate <=> Fumarate + H2O (R01082, EC 4.2.1.2). Catalysed by fumarate hydratase, class I: T8S45_11905.
(6) Fumarate <=> Succinate. Quinone + Succinate <=> Hydroquinone + Fumarate (R02164, EC 1.3.5.1). Catalysed by succinate dehydrogenase flavoprotein subunit: sdhA (T8S45_03270); succinate dehydrogenase iron-sulfur subunit: T8S45_05365; succinate dehydrogenase cytochrome b subunit: sdhC (T8S45_03260); succinate dehydrogenase membrane anchor subunit: sdhD (T8S45_03265).
(7) Succinate => Succinyl-CoA. ATP + Succinate + CoA <=> ADP + Orthophosphate + Succinyl-CoA (R00405, EC 6.2.1.5). Catalysed by succinyl-CoA synthetase alpha subunit: sucD (T8S45_02530); succinyl-CoA synthetase beta subunit: sucC (T8S45_11240).
(8) Succinyl-CoA => 2-Oxoglutarate. 2 Reduced ferredoxin + Succinyl-CoA + CO2 + 2 H+ <=> 2 Oxidized ferredoxin + 2-Oxoglutarate + CoA (R01197, EC 1.2.7.11, 1.2.7.3). Catalysed by 2-oxoglutarate/2-oxoacid ferredoxin oxidoreductase subunit alpha: T8S45_05300; 2-oxoglutarate/2-oxoacid ferredoxin oxidoreductase subunit beta: T8S45_05290.
(9) 2-Oxoglutarate => Isocitrate. Isocitrate + NADP+ <=> 2-Oxoglutarate + CO2 + NADPH + H+ (R00267, EC 1.1.1.42). Catalysed by isocitrate dehydrogenase: T8S45_02760.
(10) Isocitrate => cis-Aconitate. Isocitrate <=> cis-Aconitate + H2O (R01900, EC 4.2.1.3). Catalysed by aconitate hydratase A / 2-methylisocitrate dehydratase: acnA (T8S45_13090).
(11) cis-Aconitate => Citrate. Citrate <=> cis-Aconitate + H2O (R01325, EC 4.2.1.3). Catalysed by aconitate hydratase A / 2-methylisocitrate dehydratase: acnA.
(12) Citrate => (3S)-Citryl-CoA. Reaction R01322. No gene is listed for this step.
(13) (3S)-Citryl-CoA => Oxaloacetate + Acetyl-CoA. Reaction R00354. No gene is listed for this step.

[Further reactions]
  Acetyl-CoA => Malonyl-CoA. ATP + Acetyl-CoA + HCO3- <=> ADP + Orthophosphate + Malonyl-CoA (R00742, EC 6.4.1.2). Catalysed by acetyl-CoA carboxylase, biotin carboxylase subunit: accC (T8S45_06225); acetyl-CoA carboxylase carboxyl transferase subunit alpha: T8S45_04860; acetyl-CoA carboxylase carboxyl transferase subunit beta: accD (T8S45_02850); acetyl-CoA carboxylase biotin carboxyl carrier protein: accB (T8S45_06220).
  (S)-Methylmalonyl-CoA => (R)-Methylmalonyl-CoA. (R)-Methylmalonyl-CoA <=> (S)-Methylmalonyl-CoA (R02765, EC 5.1.99.1). Catalysed by methylmalonyl-CoA/ethylmalonyl-CoA epimerase: mce (T8S45_04920).
  (R)-Methylmalonyl-CoA <=> Succinyl-CoA (R00833, EC 5.4.99.2). Catalysed by methylmalonyl-CoA mutase: scpA (T8S45_04910).
  2-Methylfumaryl-CoA <=> 3-Methylfumaryl-CoA (R09283, EC 5.4.1.3). Catalysed by 2-methylfumaryl-CoA isomerase: T8S45_12500.
  3-Methylfumaryl-CoA => (3S)-Citramalyl-CoA. 3-Methylfumaryl-CoA + H2O <=> (3S)-Citramalyl-CoA (R09282, EC 4.2.1.153). Catalysed by 3-methylfumaryl-CoA hydratase: T8S45_12490.
  Acetoacetyl-CoA => Acetyl-CoA. 2 Acetyl-CoA <=> CoA + Acetoacetyl-CoA (R00238, EC 2.3.1.9). Catalysed by acetyl-CoA C-acetyltransferase: T8S45_04385, T8S45_12495.
  10-Formyltetrahydrofolate => 5,10-Methenyltetrahydrofolate. 5,10-Methenyltetrahydrofolate + H2O <=> 10-Formyltetrahydrofolate + H+ (R01655, EC 3.5.4.9). Catalysed by methylenetetrahydrofolate dehydrogenase (NADP+) / methenyltetrahydrofolate cyclohydrolase: folD (T8S45_13640).
  5,10-Methenyltetrahydrofolate => 5,10-Methylenetetrahydrofolate. 5,10-Methylenetetrahydrofolate + NADP+ <=> 5,10-Methenyltetrahydrofolate + NADPH (R01220, EC 1.5.1.5). Catalysed by methylenetetrahydrofolate dehydrogenase (NADP+) / methenyltetrahydrofolate cyclohydrolase: folD.
  5,10-Methylenetetrahydrofolate => 5-Methyltetrahydrofolate. 5-Methyltetrahydrofolate + NAD+ <=> 5,10-Methylenetetrahydrofolate + NADH + H+ (R07168, EC 1.5.1.54). Catalysed by methylenetetrahydrofolate reductase (NADH): metF (T8S45_12530).
  Acetate => Acetyl-CoA. ATP + Acetate + CoA <=> AMP + Diphosphate + Acetyl-CoA (R00235, EC 6.2.1.1). Catalysed by acetyl-CoA synthetase: acs (T8S45_00120).

This pathway is Carbon fixation pathways in prokaryotes - Pseudoblastomonas marina.
KEGG pathway bmaa00720
Class: Metabolism > Energy metabolism
